Proqueforti (Penicillium-GEMs): ubiquinol-6 bypass biosynthesis (eukaryotic)
Organism: Penicillium roqueforti
5 reactions and 1 gene.
The model file names no subsystems; reactions are grouped by the subsystem or pathway that their identifiers have in BiGG, VMH, KEGG or MetaCyc, so a group may be only a fragment of its pathway.

reaction | equation | compartment | EC | gene rule | PMID
RXN-14320: no name ENZRXN-21516 | ALL-TRANS-HEXAPRENYL-DIPHOSPHATE_CCO-CYTOSOL + vanillate -> 3-HEXAPRENYL-4-HYDROXY-5-METHOXYBENZOATE_CCO-CYTOSOL + diphosphate | CCO-CYTOSOL | - | LCP9604111_1559 | -
RXN3O-73: no name RXN3O-73 | 3-HEXAPRENYL-4-HYDROXY-5-METHOXYBENZOATE_CCO-CYTOSOL -> 2-HEXAPRENYL-6-METHOXYPHENOL_CCO-CYTOSOL + CO2 | CCO-CYTOSOL | - | unknown gene | -
RXN3O-12: no name RXN3O-12 | 2-HEXAPRENYL-6-METHOXYPHENOL_CCO-CYTOSOL + oxygen -> 2-HEXAPRENYL-6-METHOXY-14-BENZOQUINOL_CCO-CYTOSOL + H2O | CCO-CYTOSOL | - | unknown gene | -
RXN-14319: 3,4-dihydroxybenzoate: hexaprenyl-diphosphate hexaprenyltransferase | ALL-TRANS-HEXAPRENYL-DIPHOSPHATE_CCO-CYTOSOL + protocatechuate -> 3-HEXAPRENYL-45-DIHYDROXYBENZOATE_CCO-CYTOSOL + diphosphate | CCO-CYTOSOL | - | LCP9604111_1559 | -
RXN-14322: no name ENZRXN-21517 | 4-amino-3-methoxybenzoate + ALL-TRANS-HEXAPRENYL-DIPHOSPHATE_CCO-CYTOSOL -> diphosphate + 3-hexaprenyl-4-amino-5-methoxybenzoate | CCO-CYTOSOL | - | LCP9604111_1559 | -